Organism: Syntrophothermus lipocalidus DSM 12680. Proteins placed by automatic annotation (unreviewed entries).

Member: beta-ketoacyl-[acyl-carrier-protein] synthase III (EC 2.3.1.180); branched-chain beta-ketoacyl-[acyl-carrier-protein] synthase (EC 2.3.1.300). Genes: fabH (Slip_1450, D7CNC8)
  malonyl-[ACP] + acetyl-CoA + H(+) = 3-oxobutanoyl-[ACP] + CO2 + CoA [RHEA:12080]
  2-methylpropanoyl-CoA + malonyl-[ACP] + H(+) = 4-methyl-3-oxopentanoyl-[ACP] + CO2 + CoA [RHEA:42268]
  3-methylbutanoyl-CoA + malonyl-[ACP] + H(+) = 5-methyl-3-oxohexanoyl-[ACP] + CO2 + CoA [RHEA:42272]
  (2S)-2-methylbutanoyl-CoA + malonyl-[ACP] + H(+) = (4S)-4-methyl-3-oxohexanoyl-[ACP] + CO2 + CoA [RHEA:42276]
Member: 3-oxoacyl-[acyl-carrier-protein] reductase (EC 1.1.1.100). Genes: Slip_1447 (D7CNC5)
  a (3R)-hydroxyacyl-[ACP] + NADP(+) = a 3-oxoacyl-[ACP] + NADPH + H(+) [RHEA:17397]
Member: beta-ketoacyl-[acyl-carrier-protein] synthase I (EC 2.3.1.41); beta-ketoacyl-[acyl-carrier-protein] synthase II (EC 2.3.1.179). Genes: Slip_1445 (D7CNC3)
  a fatty acyl-[ACP] + malonyl-[ACP] + H(+) = a 3-oxoacyl-[ACP] + holo-[ACP] + CO2 [RHEA:22836]
  (9Z)-hexadecenoyl-[ACP] + malonyl-[ACP] + H(+) = 3-oxo-(11Z)-octadecenoyl-[ACP] + holo-[ACP] + CO2 [RHEA:55040]
Other members. Genes: Slip_0422 (D7CKH1), acpP (Slip_1446, D7CNC4)

Pathway: fatty acid biosynthesis (lipid metabolism) in Syntrophothermus lipocalidus DSM 12680.
